L-kynurenine degradation in Roseivivax isoporae LMG 25204

Class: Amino-acid degradation. Proteins placed by automatic annotation (unreviewed entries).

Sub-pathway: L-alanine and anthranilate from L-kynurenine
Step 1 of 1: kynureninase (EC 3.7.1.3). Genes: kynU (RISW2_10015, X7F7S2)
  3-hydroxy-L-kynurenine + H2O = 3-hydroxyanthranilate + L-alanine + H(+) [RHEA:25143]
  L-kynurenine + H2O = anthranilate + L-alanine + H(+) [RHEA:16813]
